EMBL GEMs Prevotella falsenii DSM 22864 JCM 15124: Alternate Carbon Metabolism
Organism: Prevotella falsenii DSM 22864 JCM 15124
36 reactions and 27 genes.
The model file names no subsystems; reactions are grouped by the subsystem or pathway that their identifiers have in BiGG, VMH, KEGG or MetaCyc, so a group may be only a fragment of its pathway.

1. Arabinose-5-phosphate isomerase (A5PISO), EC 5.3.1.13
   D-Ribulose 5-phosphate <=> D-Arabinose 5-phosphate  (cytosol)
   Genes: WP_024998222.1

2. L-fucose isomerase (ARABDI), EC 5.3.1.3
   D Arabinose <=> D-Ribulose  (cytosol)
   Genes: WP_024999106.1

3. 3,5-cyclic-nucleotide phosphodiesterase (CDGUNPD)
   H2O + Cyclic diguanosine monophosphate => H+ + 5-Phosphoguanylyl(3->5)guanosine  (cytosol)
   Genes: WP_024998794.1 or WP_024999182.1

4. 2,4-dihydroxyhept-2-ene-1,7-dioic acid aldolase (DHEDAA), EC 4.1.2.52
   2,4-Dihydroxyhept-2-enedioate => Pyruvate + Succinic semialdehyde  (cytosol)

5. D(-)-tartrate dehydratase (DTARTD), EC 4.2.1.81
   D-tartrate => H2O + Oxaloacetate  (cytosol)
   Genes: WP_024998393.1

6. Fatty acid oxidation (Butanoyl-CoA ) (FAO4)
   Butanoyl-CoA + FAD + H2O + NAD+ => Acetoacetyl-CoA + FADH2 + H+ + NADH  (cytosol)

7. Glycerol-3-phosphate dehydrogenase (NADP) (G3PD2), EC 1.1.1.94
   Glycerol 3-phosphate + NADP+ <=> Dihydroxyacetone phosphate + H+ + NADPH  (cytosol)
   Genes: WP_024998973.1

8. Tagatose-bisphosphate aldolase (TGBPA), EC 4.1.2.40
   D-Tagatose 1,6-biphosphate <=> Dihydroxyacetone phosphate + Glyceraldehyde 3-phosphate  (cytosol)

9. Galactitol-1-phosphate dehydrogenase (GLTPD), EC 1.1.1.251, 1.1.1.
   Galactitol 1-phosphate + NAD+ <=> H+ + NADH + D-Tagatose 6-phosphate  (cytosol)

10. Phosphofructokinase (PFK_2), EC 2.7.1.56
   ATP + D-Tagatose 6-phosphate => ADP + H+ + D-Tagatose 1,6-biphosphate  (cytosol)
   Genes: WP_024998899.1

11. Glycolate oxidase (GLYCTO4)
   2-Demethylmenaquinone 8 + Glycolate => 2-Demethylmenaquinol 8 + Glyoxylate  (cytosol)

12. Hydroxypyruvate reductase (NADH) (HPYRRx), EC 1.1.1.81
   H+ + Hydroxypyruvate + NADH => (R)-Glycerate + NAD+  (cytosol)
   Genes: WP_024998035.1 or WP_024998093.1

13. Maltodextrin glucosidase (maltoheptaose) (MLTG5), EC 3.2.1.20
   H2O + Maltoheptaose => D-Glucose + Maltohexaose  (cytosol)
   Genes: WP_024998113.1

14. Maltodextrin glucosidase (maltohexaose) (MLTG4), EC 3.2.1.20
   H2O + Maltohexaose => D-Glucose + Maltopentaose  (cytosol)
   Genes: WP_024998113.1

15. Maltodextrin glucosidase (maltopentaose) (MLTG3), EC 3.2.1.74
   H2O + Maltopentaose => D-Glucose + Maltotetraose  (cytosol)
   Genes: WP_024998113.1

16. Maltodextrin glucosidase (maltotetraose) (MLTG2)
   H2O + Maltotetraose => D-Glucose + Maltotriose  (cytosol)
   Genes: WP_024998113.1 or WP_024999399.1

17. Maltodextrin glucosidase (maltotriose) (MLTG1), EC 3.2.1.20
   H2O + Maltotriose => D-Glucose + Maltose  (cytosol)
   Genes: WP_024998113.1 or WP_024999399.1

18. Methylmalonyl-CoA decarboxylase (MMCD), EC 4.1.1.9
   H+ + (S)-Methylmalonyl-CoA => CO2 + Propanoyl-CoA  (cytosol)

19. Pyruvate synthase (POR3b)
   2-Oxobutanoate + CoA + Ferredoxin (oxidized form 4:2) <=> CO2 + H+ + Propanoyl-CoA + Ferredoxin (reduced form 4:2)  (cytosol)
   Genes: WP_024998881.1 and WP_024998882.1 and WP_024998883.1 and WP_084608951.1

20. 4-methyl-2-oxopentaoate dehydrogenase (ferredoxin) (VOR1b)
   4-Methyl-2-oxopentanoate + CoA + Ferredoxin (oxidized form 4:2) <=> CO2 + H+ + Isovaleryl-CoA + Ferredoxin (reduced form 4:2)  (cytosol)
   Genes: WP_024998881.1 and WP_024998882.1 and WP_024998883.1 and WP_084608951.1

21. 3-methyl-2-oxobutanoate dehydrogenase (ferredoxin) (VOR2b)
   3-Methyl-2-oxobutanoate + CoA + Ferredoxin (oxidized form 4:2) <=> CO2 + H+ + Isobutyryl-CoA + Ferredoxin (reduced form 4:2)  (cytosol)
   Genes: WP_024998881.1 and WP_024998882.1 and WP_024998883.1 and WP_084608951.1

22. 3-methyl-2-oxopentanoate dehydrogenase (ferredoxin) (VOR3b)
   (S)-3-Methyl-2-oxopentanoate + CoA + Ferredoxin (oxidized form 4:2) <=> CO2 + H+ + 2-Methylbutanoyl-CoA + Ferredoxin (reduced form 4:2)  (cytosol)
   Genes: WP_024998881.1 and WP_024998882.1 and WP_024998883.1 and WP_084608951.1

23. Phosphate acetyltransferase (PTA2), EC 2.3.1.8
   Phosphate + Propanoyl-CoA => CoA + Propanoyl phosphate  (cytosol)
   Genes: WP_024997799.1

24. Propionate kinase (PPAKr), EC 2.7.2.15
   ADP + Propanoyl phosphate <=> ATP + Propionate (n-C3:0)  (cytosol)
   Genes: WP_024997800.1

25. Acetate-CoA ligase (ADP-forming) (ACCOAL), EC 6.2.1.13
   ATP + CoA + Propionate (n-C3:0) => ADP + Phosphate + Propanoyl-CoA  (cytosol)

26. 2-Oxobutanoate formate lyase (OBTFL), EC 2.3.1.54
   2-Oxobutanoate + CoA => Formate + Propanoyl-CoA  (cytosol)
   Genes: WP_024998597.1 or (WP_024998597.1 and WP_024998598.1)

27. Phosphoglucomutase (PGMT), EC 5.4.2.5
   D-Glucose 1-phosphate <=> D-Glucose 6-phosphate  (cytosol)
   Genes: WP_024998184.1

28. Phosphomannomutase (PMANM), EC 5.4.2.8
   D-Mannose 1-phosphate <=> D-Mannose 6-phosphate  (cytosol)
   Genes: WP_024998622.1 or WP_024998924.1

29. Mannose-6-phosphate isomerase (MAN6PI), EC 5.3.1.8
   D-Mannose 6-phosphate <=> D-Fructose 6-phosphate  (cytosol)
   Genes: WP_024998082.1

30. Propanal:ferredoxin oxidoreductase (PPAAFDOR)
   H2O + Propanal + Ferredoxin (oxidized form 4:2) => 3 H+ + Propionate (n-C3:0) + Ferredoxin (reduced form 4:2)  (cytosol)

31. Phosphopentomutase 2 (deoxyribose) (PPM2), EC 5.4.2.7
   2-Deoxy-D-ribose 1-phosphate <=> 2-Deoxy-D-ribose 5-phosphate  (cytosol)

32. Deoxyribose-phosphate aldolase (DRPA), EC 4.1.2.4
   2-Deoxy-D-ribose 5-phosphate => Acetaldehyde + Glyceraldehyde 3-phosphate  (cytosol)
   Genes: WP_024999096.1

33. Sucrose hydrolyzing enzyme (SUCR), EC 3.2.1.48
   H2O + Sucrose => D-Fructose + D-Glucose  (cytosol)
   Genes: WP_024998113.1

34. Hexokinase (D-fructose:ATP) (HEX7), EC 2.7.1.4
   ATP + D-Fructose => ADP + D-Fructose 6-phosphate + H+  (cytosol)
   Genes: WP_024999402.1

35. Trehalose-6-phosphate hydrolase (TRE6PH), EC 3.2.1.93
   H2O + Alpha,alpha'-Trehalose 6-phosphate => D-Glucose 6-phosphate + D-Glucose  (cytosol)
   Genes: WP_024998113.1

36. UDPglucose 4-epimerase (UDPG4E), EC 5.1.3.2
   UDPglucose <=> UDPgalactose  (cytosol)
   Genes: WP_024997923.1 or WP_024998060.1

Genes: WP_024998222.1, WP_024999106.1, WP_024998794.1, WP_024999182.1, WP_024999096.1, WP_024998393.1, WP_024998973.1, WP_024999402.1, WP_024998035.1, WP_024998093.1, WP_024998082.1, WP_024998113.1, WP_024999399.1, WP_024998597.1, WP_024998598.1, WP_024998899.1, WP_024998184.1, WP_024998622.1, WP_024998924.1, WP_024998881.1, WP_024998882.1, WP_024998883.1, WP_084608951.1, WP_024997800.1, WP_024997799.1, WP_024997923.1, WP_024998060.1